Organism: Durio zibethinus
Source: MapMan bin assignment (PLAZA 5.0)

Genes assigned to this bin (1):
- Duzib211G0289

MapMan bin: DNA damage response > nucleotide excision repair (NER) > multi-functional TFIIh complex > core module > subunit XPD
Identifier: 14.6.3.2.1
Parent bin: DNA damage response > nucleotide excision repair (NER) > multi-functional TFIIh complex > core module
